Organism: Rattus norvegicus (translated from human by orthology)

Regulation collected from pathway and interaction resources:
- Binding partners, no direction known: A0A8I5ZSP3 [SPIKE; PMID 20936779]; Ywhaz [SPIKE; PMID 20936779]

Target: Zfp839
Identifier: F1M2B6